Acetoin degradation in Oceanithermus profundus DSM 14977

Class: Ketone degradation. Proteins placed by automatic annotation (unreviewed entries).

Other members. Genes: Ocepr_1497 (E4U9C2)
